panAsp_v2 (panAsp-GEM): Drain reactions (Biosynthetic precursors)
Organism: Aspergillus oryzae
17 reactions.

Boundary reactions, cytoplasm, leaves the system: alpha-D-glucose 6-phosphate; beta-D-glucose 6-phosphate; beta-D-fructofuranose 6-phosphate; D-ribose 5-phosphate; D-erythrose 4-phosphate; D-glyceraldehyde 3-phosphate; glycerone phosphate; 3-phospho-D-glycerate; phosphoenolpyruvate; pyruvate; acetyl-CoA; 2-oxoglutarate; oxaloacetate.

Boundary reactions, mitochondrion, leaves the system: acetyl-CoA; 2-oxoglutarate; succinyl-CoA; oxaloacetate.